Iron-sulfur cluster biosynthesis in Thiothrix caldifontis

Class: Cofactor biosynthesis. Proteins placed by automatic annotation (unreviewed entries).

Member: cysteine desulfurase (EC 2.8.1.7). Genes: iscS (SAMN05660964_02454, A0A1H4E4V7)
  (sulfur carrier)-H + L-cysteine = (sulfur carrier)-SH + L-alanine [RHEA:43892]
